Ligases: forming carbon-oxygen bonds (EC 6.1) in the metabolic network seed_Seed190485_4 of Xanthomonas campestris pv. campestris (strain ATCC 33913 / DSM 3586 / NCPPB 528 / LMG 568 / P 25)

- L-glutamate:tRNA(Glu) ligase (AMP-forming) (rxn06937): ATP + L-glutamate + a tRNAglu => diphosphate + AMP + L-Glutamyl-tRNA-Glu [cytoplasm]. Genes: peg.2863. EC 6.1.1.17, 6.1.1.24
